L-asparagine biosynthesis in Mesembrinibis cayennensis

Class: Amino-acid biosynthesis. Proteins placed by automatic annotation (unreviewed entries).

Sub-pathway: L-asparagine from L-aspartate (L-Gln route)
Step 1 of 1: asparagine synthase (glutamine-hydrolyzing) (EC 6.3.5.4). Genes: Asns (MESCAY_R04414, A0A7L0PPY9)
  L-aspartate + L-glutamine + ATP + H2O = L-asparagine + L-glutamate + AMP + diphosphate + H(+) [RHEA:12228]
